One subsystem of Chlorella Ohadii GEM (fayazsoleymani/c_ohadii_GEM), a genome-scale metabolic model of Chlorella ohadii: 9 reactions and 16 genes.

reaction | equation | compartment | EC | gene rule | PMID
pyruvate:ferredoxin oxidoreductase;pyruvate synthase;pyruvate-ferredoxin oxidoreductase;pyruvate ferredoxin oxidoreductase | CoA + pyruvate + 2 Oxidized-ferredoxins -> acetyl-CoA + CO2 + H+ + 2 Reduced-ferredoxins | cytoplasm | 1.2.7.1 | KAI7839640.1 | -
malate dehydrogenase;malate dehydrogenase (NAD-linked);malate dehydrogenase (NAD)_cytoplasm | (S)-malate + NAD+ -> NADH + H+ + oxaloacetate | cytoplasm | 1.1.1.37 | KAI7836927.1 or (KAI7836254.1 and KAI7845353.1) or KAI7845195.1 | -
fumarase;fumarase B;fumarate hydratase;fumarase C;fumarase A | H2O + fumarate -> (S)-malate | mitochondrion | 4.2.1.2 | KAI7836418.1 | -
D-threo-isocitrate hydro-lyase (cis-aconitate-forming);aconitate hydratase;aconitase | D-threo-isocitrate -> cis-aconitate + H2O | mitochondrion | - | KAI7840319.1 | -
citrate dehydratase;aconitase;aconitate hydratase;citrate hydro-lyase;citrate hydro-lyase (cis-aconitate-forming);Cytoplasmic aconitate hydratase | cis-aconitate + H2O -> citrate | mitochondrion | - | KAI7840319.1 | -
ATP-citrate lyase;ATP-citrate synthase_mitochondrion | ATP + citrate + CoA -> ADP + oxaloacetate + phosphate + acetyl-CoA | mitochondrion | 2.3.3.8 | KAI7836807.1 and KAI7841295.1 | -
succinyl-CoA synthetase;succinyl-CoA ligase;succinate-CoA ligase;succinyl-CoA synthetase (ADP-forming);Succinyl-CoA ligase | ADP + phosphate + succinyl-CoA -> ATP + CoA + succinate | mitochondrion | 6.2.1.5 | KAI7836378.1 and KAI7836379.1 and KAI7839672.1 | -
NADP+-dependent isocitrate dehydrogenase;NADP-dependent isocitrate dehydrogenase | 2-oxoglutarate + CO2 + NADPH -> NADP+ + D-threo-isocitrate | cytoplasm | 1.1.1.42 | KAI7835418.1 | -
phosphoenolpyruvate carboxylase | phosphoenolpyruvate + hydrogencarbonate -> phosphate + oxaloacetate | cytoplasm | 4.1.1.31 | KAI7840423.1 or KAI7840424.1 or KAI7846334.1 | - Closed in the default model.

Genes: KAI7839640.1, KAI7836807.1, KAI7841295.1, KAI7836927.1, KAI7836254.1, KAI7845353.1, KAI7845195.1, KAI7840319.1, KAI7836418.1, KAI7836378.1, KAI7836379.1, KAI7839672.1, KAI7835418.1, KAI7840423.1, KAI7840424.1, KAI7846334.1

Subsystem: reductive TCA cycle I